# Protein modification > glycosylation > N-linked glycosylation > complex N-glycan maturation > class-I alpha-mannosidase I

Organism: Elaeis guineensis
Source: MapMan bin assignment (PLAZA 5.0)

Genes assigned to this bin (2):
- p5.00_sc00020_p0098
- p5.00_sc00005_p0246

Identifier: 18.1.1.6.3
Parent bin: Protein modification > glycosylation > N-linked glycosylation > complex N-glycan maturation
